A KEGG organism pathway
Organism: Skermania pinensis (Prokaryotes > Bacteria > Actinomycetota > Skermania)
Projected from a reference pathway through KEGG orthologs, so not all of it need apply to this organism.

[Reactions]
- Digalactosylceramide => Galactosylceramide. Digalactosylceramide + H2O <=> Galactosylceramide + D-Galactose (R04019, EC 3.2.1.22). Catalysed by alpha-galactosidase: KV203_11290.
- alpha-D-Galactosyl-(1->4)-beta-D-galactosyl-(1->4)-beta-D-glucosyl-(1<->1)-ceramide => Lactosylceramide. alpha-D-Galactosyl-(1->4)-beta-D-galactosyl-(1->4)-beta-D-glucosyl-(1<->1)-ceramide + H2O <=> D-Galactose + Lactosylceramide (R03618, EC 3.2.1.22). Catalysed by alpha-galactosidase: KV203_11290.

Name of this pathway: Sphingolipid metabolism - Skermania pinensis
KEGG pathway spin00600
Class: Metabolism > Lipid metabolism
